Selenocysteinyl-tRNA(Sec) biosynthesis in Canis lupus familiaris

Class: Aminoacyl-tRNA biosynthesis. Proteins placed by automatic annotation (unreviewed entries).

Sub-pathway: L-seryl-tRNA(Sec) from L-serine and tRNA(Sec)
Step 1 of 1: serine--tRNA ligase (EC 6.1.1.11). Genes: SARS1 (A0A8I3MPG2)
  tRNA(Ser) + L-serine + ATP = L-seryl-tRNA(Ser) + AMP + diphosphate + H(+) [RHEA:12292]
  tRNA(Sec) + L-serine + ATP = L-seryl-tRNA(Sec) + AMP + diphosphate + H(+) [RHEA:42580]
Step 1 of 1: serine--tRNA ligase (EC 6.1.1.11). Genes: SARS2 (A0A8I3MRL4), SARS1 (A0A8I3MRY7)
  tRNA(Sec) + L-serine + ATP = L-seryl-tRNA(Sec) + AMP + diphosphate + H(+) [RHEA:42580]
  tRNA(Ser) + L-serine + ATP = L-seryl-tRNA(Ser) + AMP + diphosphate + H(+) [RHEA:12292]

Sub-pathway: selenocysteinyl-tRNA(Sec) from L-seryl-tRNA(Sec) (archaeal/eukaryal route)
Step 2 of 2: O-phospho-L-seryl-tRNA(Sec):L-selenocysteinyl-tRNA synthase (EC 2.9.1.2). Genes: SEPSECS (A0A8I3MVQ8)
  O-phospho-L-seryl-tRNA(Sec) + selenophosphate + H2O = L-selenocysteinyl-tRNA(Sec) + 2 phosphate [RHEA:25041]
